Tnfrsf13c
Organism: Rattus norvegicus

Ligands in cell-cell communication lists:
- Tnfsf13b: listed by ConnectomeDB2025; inferred from the human pair; PMID 11509692, 12721620